Streptomycin biosynthesis - Brevibacillus ruminantium
KEGG pathway brum00521
Organism: Brevibacillus ruminantium (Prokaryotes > Bacteria > Bacilli > Brevibacillus)
Derived from the reference map by orthology, which does not show that the pathway is active here.
Class: Metabolism > Biosynthesis of other secondary metabolites

Streptomycin is an aminocyclitol-aminoglycoside antibiotic produced by Streptomyces griseus. Streptomycin consists of aminocyclitol (streptidine), 6-deoxyhexose (streptose), and N-methyl-L-glucosamine moieties, which are formed by independent biosynthetic pathways. All of the moieties are derived from D-glucose. The streptidine moiety is synthesized via myo-inositol, which is then oxidized at C-1 and transaminated to give scyllo-inosamine. After phosphorylation, the compound is transamidinated by arginine. The same procedure is repeated at the C-3 position. The streptose moiety is made from D-glucose via a dTDP-glucose pathway. The exact biosynthetic route for the N-methyl-L-glucosamine moiety is unknown, though the biosynthetic gene cluster have been proposed.

## Reactions
  D-Glucose 1-phosphate => dTDP-glucose. dTTP + D-Glucose 1-phosphate <=> Diphosphate + dTDP-glucose (R02328, EC 2.7.7.24). Catalysed by glucose-1-phosphate thymidylyltransferase: NDK47_14870.
  D-Glucose 1-phosphate <=> D-Glucose 6-phosphate (R08639, EC 5.4.2.2). Catalysed by phosphoglucomutase: NDK47_14245.
  1D-myo-Inositol 3-phosphate => myo-Inositol. 1D-myo-Inositol 3-phosphate + H2O <=> myo-Inositol + Orthophosphate (R01187, EC 3.1.3.25). Catalysed by myo-inositol-1(or 4)-monophosphatase: NDK47_07205, NDK47_07450.
  myo-Inositol => 2,4,6/3,5-Pentahydroxycyclohexanone. myo-Inositol + NAD+ <=> 2,4,6/3,5-Pentahydroxycyclohexanone + NADH + H+ (R01183, EC 1.1.1.18). Catalysed by myo-inositol 2-dehydrogenase / D-chiro-inositol 1-dehydrogenase: iolG (NDK47_11260).
  D-Glucose => D-Glucose 6-phosphate. ATP + D-Glucose <=> ADP + D-Glucose 6-phosphate (R00299, EC 2.7.1.2). Catalysed by glucokinase: NDK47_03940.

## Compounds on the reference map, across all species
D-Glucose; D-Glucose 6-phosphate; D-Glucose 1-phosphate; myo-Inositol; Streptomycin; dTDP-4-dehydro-beta-L-rhamnose; 2,4,6/3,5-Pentahydroxycyclohexanone; dTDP-glucose; Streptidine 6-phosphate; Streptomycin 6-phosphate; 1-Amino-1-deoxy-scyllo-inositol; Dihydrostreptomycin 6-phosphate; 1-Amino-1-deoxy-scyllo-inositol 4-phosphate; 1-Guanidino-1-deoxy-scyllo-inositol 4-phosphate; 1D-1-Guanidino-3-amino-1,3-dideoxy-scyllo-inositol; dTDP-L-rhamnose; dTDP-L-dihydrostreptose; 1D-myo-Inositol 3-phosphate; 1-Guanidino-1-deoxy-scyllo-inositol; 1D-1-Guanidino-1-deoxy-3-dehydro-scyllo-inositol; O-(1->4)-alpha-L-Dihydrostreptosyl-streptidine 6-phosphate; NDP-N-methyl-L-glucosamine; N1-Amidinostreptamine 6-phosphate; dTDP-4-oxo-6-deoxy-D-glucose
